# Caprolactam degradation - Pseudomonas juntendi
KEGG pathway pju00930
Organism: Pseudomonas juntendi (Prokaryotes > Bacteria > other Gammaproteobacteria > Pseudomonas)
The steps and any description are KEGG's general ones. This genome's genes are matched to them by orthology.
Class: Metabolism > Xenobiotics biodegradation and metabolism

[Reactions]
- 5-Carboxy-2-pentenoyl-CoA => (3S)-3-Hydroxyadipyl-CoA. 5-Carboxy-2-pentenoyl-CoA + H2O <=> (3S)-3-Hydroxyadipyl-CoA (R06942, EC 4.2.1.17). Catalysed by enoyl-CoA hydratase: L1P09_09390; 3-hydroxyacyl-CoA dehydrogenase / enoyl-CoA hydratase / 3-hydroxybutyryl-CoA epimerase / enoyl-CoA isomerase: fadB (L1P09_07880).
- (3S)-3-Hydroxyadipyl-CoA => 3-Oxoadipyl-CoA. (3S)-3-Hydroxyadipyl-CoA + NAD+ <=> 3-Oxoadipyl-CoA + NADH + H+ (R06941, EC 1.1.1.35). Catalysed by 3-hydroxyacyl-CoA dehydrogenase / enoyl-CoA hydratase / 3-hydroxybutyryl-CoA epimerase / enoyl-CoA isomerase: fadB.
